Cell cycle organisation > DNA replication > elongation > DNA polymerase delta complex
Durio zibethinus, MapMan bin assignment (PLAZA 5.0)

Identifier: 13.2.3.2
Parent bin: Cell cycle organisation > DNA replication > elongation
Child terms with annotated genes: Cell cycle organisation > DNA replication > elongation > DNA polymerase delta complex > component POLD1 (1); Cell cycle organisation > DNA replication > elongation > DNA polymerase delta complex > component POLD2 (2); Cell cycle organisation > DNA replication > elongation > DNA polymerase delta complex > component POLD3 (1); Cell cycle organisation > DNA replication > elongation > DNA polymerase delta complex > component POLD4 (1)

Cell cycle organisation > DNA replication > elongation > DNA polymerase delta complex > component POLD1 (1):
- Duzib268G1329

Cell cycle organisation > DNA replication > elongation > DNA polymerase delta complex > component POLD2 (2):
Duzib093G0890, Duzib128G1617

Cell cycle organisation > DNA replication > elongation > DNA polymerase delta complex > component POLD3 (1):
- Duzib213G0380

Cell cycle organisation > DNA replication > elongation > DNA polymerase delta complex > component POLD4 (1):
Duzib128G1401
